GMP biosynthesis in Streptomyces antimycoticus

Class: Purine metabolism. Proteins placed by automatic annotation (unreviewed entries).

Other members. Genes: SANT12839_043810 (A0A4D4KBC2)
